# Vesicle trafficking > Golgi-ER retrograde trafficking > vesicle tethering > COG tethering complex > component COG2

Organism: Secale cereale
Source: MapMan bin assignment (PLAZA 5.0)

Genes assigned to this bin (2):
- GWHGASIY021143
- GWHGASIY036921

Identifier: 22.2.3.1.2
Parent bin: Vesicle trafficking > Golgi-ER retrograde trafficking > vesicle tethering > COG tethering complex
